AMP biosynthesis via salvage pathway in Sphingomonas spermidinifaciens

Class: Purine metabolism. Proteins placed by automatic annotation (unreviewed entries).

Sub-pathway: AMP from ADP
Step 1 of 1: adenylate kinase (EC 2.7.4.3). Genes: adk (COC42_13340, A0A2A4B3U0)
  AMP + ATP = 2 ADP [RHEA:12973]

Sub-pathway: AMP from adenine
Step 1 of 1: adenine phosphoribosyltransferase (EC 2.4.2.7). Genes: apt (COC42_10970, A0A2A4B219)
  AMP + diphosphate = 5-phospho-alpha-D-ribose 1-diphosphate + adenine [RHEA:16609]
